Path2Models BMID000000141163: Pantothenate and CoA biosynthesis
Organism: Serratia plymuthica (strain AS9)
20 reactions and 26 genes.
The model assigns no subsystems; reactions are grouped by the KEGG pathway of their KEGG reaction, so a group may be only a fragment of its pathway. Arrows are two-way because the pipeline did not curate directions.

- H(+) + 2 pyruvate ⇌ CO(2) + 2-acetyllactate in the intracellular. pyruvate:pyruvate acetaldehydetransferase (decarboxylating) (EC 2.2.1.6, 4.1.3.18), encoded by ilvN [SerAS9_0667] or ilvB [SerAS9_0668] or ilvI [SerAS9_0682] or ilvN [SerAS9_0683] or SERAS9_RS17420 [SerAS9_3491] or alsS [SerAS9_3625] or SERAS9_RS20795 [SerAS9_4162] or ilvM [SerAS9_4852] or ilvG [SerAS9_4853].
- H(+) + 2-acetyllactate + NADPH ⇌ NADP(+) + 2,3-dihydroxy-3-methylbutanoate in the intracellular. 2,3-Dihydroxy-3-methylbutanoate:NADP+ oxidoreductase (isomerizing) (EC 1.1.1.86), encoded by ilvC [SerAS9_4846].
- 2,3-dihydroxy-3-methylbutanoate ⇌ H2O + 3-methyl-2-oxobutanoate in the intracellular. 2,3-Dihydroxy-3-methylbutanoate hydro-lyase (EC 4.2.1.9), encoded by ilvD [SerAS9_4302] or ilvD [SerAS9_4850].
- 3-methyl-2-oxobutanoate + L-glutamate ⇌ L-valine zwitterion + 2-oxoglutarate in the intracellular. L-Valine:2-oxoglutarate aminotransferase (EC 2.6.1.42, 2.6.1.6), encoded by SERAS9_RS21450 [SerAS9_4297] or ilvE [SerAS9_4851] or SERAS9_RS00065 [SerAS9_0013] or SERAS9_RS17500 [SerAS9_3508].
- (6R)-5,10-methylenetetrahydrofolate + H2O + 3-methyl-2-oxobutanoate ⇌ (6S)-5,6,7,8-tetrahydrofolate + 2-dehydropantoate in the intracellular. 5,10-Methylenetetrahydrofolate:3-methyl-2-oxobutanoate hydroxymethyltransferase (EC 2.1.2.11), encoded by panB [SerAS9_4198].
- H(+) + NADPH + 2-dehydropantoate ⇌ NADP(+) + (R)-pantoate in the intracellular. (R)-Pantoate:NADP+ 2-oxidoreductase (EC 1.1.1.169), encoded by panE [SerAS9_0996] or SERAS9_RS16160 [SerAS9_3240].
- H(+) + diphosphate(3-) + AMP + (R)-pantothenate ⇌ beta-alanine zwitterion + ATP + (R)-pantoate in the intracellular. (R)-Pantoate:beta-alanine ligase (AMP-forming) (EC 6.3.2.1), encoded by panC [SerAS9_4199].
- H(+) + L-aspartate(1-) ⇌ CO(2) + beta-alanine zwitterion in the intracellular. L-aspartate 1-carboxy-lyase (beta-alanine-forming) (EC 4.1.1.11, 4.1.1.15), encoded by panD [SerAS9_4200].
- H2O + (R)-pantothenate ⇌ beta-alanine zwitterion + (R)-pantoate in the intracellular. Pantothenate amidohydrolase (EC 3.5.1.22), encoded by panC [SerAS9_4199].
- H(+) + N-[(R)-4-phosphonatopantothenoyl]-L-cysteinate ⇌ CO(2) + D-pantetheine 4'-phosphate in the intracellular. N-[(R)-4'-Phosphopantothenoyl]-L-cysteine carboxy-lyase (EC 4.1.1.36), encoded by coaBC [SerAS9_4940].
- H2O + holo-[acyl-carrier protein] ⇌ apo-[acyl-carrier protein] + D-pantetheine 4'-phosphate in the intracellular. [Acyl-carrier-protein] 4'-pantetheine-phosphohydrolase (EC 3.1.4.14), encoded by SERAS9_RS05005 [SerAS9_0977].
- CoA + apo-[acyl-carrier protein] ⇌ adenosine 3',5'-bisphosphate + holo-[acyl-carrier protein] in the intracellular. CoA:apo-[acyl-carrier-protein] pantetheinephosphotransferase (EC 2.7.8.-, 2.7.8.7), encoded by acpS [SerAS9_3856] or SERAS9_RS08765 [SerAS9_1742].
- H(+) + D-pantetheine 4'-phosphate + ADP ⇌ pantetheine + ATP in the intracellular. ATP:pantothenate 4'-phosphotransferase (EC 2.7.1.33, 2.7.1.34), encoded by coaA [SerAS9_0225].
- H(+) + ATP + D-pantetheine 4'-phosphate ⇌ diphosphate(3-) + 3'-dephospho-CoA(2-) in the intracellular. ATP:pantetheine-4'-phosphate adenylyltransferase (EC 2.7.7.3), encoded by coaD [SerAS9_4935].
- H(+) + CoA + ADP ⇌ ATP + 3'-dephospho-CoA(2-) in the intracellular. ATP:dephospho-CoA 3'-phosphotransferase (EC 2.7.1.24), encoded by coaE [SerAS9_0708].
- H2O + 3'-dephospho-CoA(2-) ⇌ 2 H(+) + AMP + D-pantetheine 4'-phosphate in the intracellular. Dephospho-CoA nucleotidohydrolase (EC 3.6.1.9), encoded by coaD [SerAS9_4935].
- H(+) + diphosphate(3-) + AMP + N-[(R)-4-phosphonatopantothenoyl]-L-cysteinate ⇌ ATP + (R)-4'-phosphopantothenate + L-cysteine zwitterion in the intracellular. (R)-4'-Phosphopantothenate:L-cysteine ligase (EC 6.3.2.5), encoded by coaBC [SerAS9_4940].
- (R)-4'-phosphopantothenate + L-cysteine zwitterion + CTP(3-) ⇌ H(+) + diphosphate(3-) + CMP + N-[(R)-4-phosphonatopantothenoyl]-L-cysteinate in the intracellular. (R)-4'-Phosphopantothenate:L-cysteine ligase (EC 6.3.2.5), encoded by coaBC [SerAS9_4940].
- H(+) + N-[(R)-4-phosphonatopantothenoyl]-L-cysteinate + ADP ⇌ ATP + N-[(R)-pantothenoyl]-L-cysteinate in the intracellular. ATP:pantothenate 4'-phosphotransferase (EC 2.7.1.33), encoded by coaA [SerAS9_0225].
- H(+) + (R)-4'-phosphopantothenate + ADP ⇌ ATP + (R)-pantothenate in the intracellular. ATP:pantothenate 4'-phosphotransferase (EC 2.7.1.33), encoded by coaA [SerAS9_0225].